EMBL GEMs Cryptosporangium aurantiacum DSM 46144: Polyprenyl Metabolism
Organism: Cryptosporangium aurantiacum DSM 46144
4 reactions and 1 gene.
The model file names no subsystems; reactions are grouped by the subsystem or pathway that their identifiers have in BiGG, VMH, KEGG or MetaCyc, so a group may be only a fragment of its pathway.

1. DCPDPS
   Farnesyl diphosphate + 7 Isopentenyl diphosphate -> 7 Diphosphate + (E,E,E,E,E,E,E,Z,Z) Decaprenyl diphosphate  (cytosol)

2. UDPDPS2
   Isopentenyl diphosphate + (E,E,E,E,E,E,E,Z,Z) Decaprenyl diphosphate -> Diphosphate + Undecaprenyl diphosphate  (cytosol)
   Genes: WP_073257659.1

3. Decaprenyl synthase, EC 2.5.1.91
   Farnesyl diphosphate + 7 Isopentenyl diphosphate -> 7 Diphosphate + All trans Decaprenyl diphosphate  (cytosol)

4. Undecaprenyl-diphosphate synthase
   Isopentenyl diphosphate + All trans Decaprenyl diphosphate -> Diphosphate + Undecaprenyl diphosphate  (cytosol)
   Genes: WP_073257659.1